N(7)-methylguanine-tRNA biosynthesis in Rosellinia necatrix

Class: tRNA modification. Proteins placed by automatic annotation (unreviewed entries).

Member: tRNA (guanine(46)-N(7))-methyltransferase (EC 2.1.1.33). Genes: TRM8 (SAMD00023353_2501120, A0A1W2TG18)
  guanosine(46) in tRNA + S-adenosyl-L-methionine = N(7)-methylguanosine(46) in tRNA + S-adenosyl-L-homocysteine [RHEA:42708]
Other members. Genes: SAMD00023353_0303500 (A0A1W2TDX5)
